Cyanoamino acid metabolism - Vibrio natriegens
KEGG pathway vna00460
Organism: Vibrio natriegens (Prokaryotes > Bacteria > other Gammaproteobacteria > Vibrio)
Projected from a reference pathway through KEGG orthologs, so not all of it need apply to this organism.
Only part of this genome's gene assignments is listed here.
Class: Metabolism > Metabolism of other amino acids

Reactions
- alpha-Aminopropiononitrile => Alanine. alpha-Aminopropiononitrile + 2 H2O <=> Alanine + Ammonia (R03542, EC 3.5.5.1). Catalysed by nitrilase: PN96_18770.
- gamma-Amino-gamma-cyanobutanoate => Glutamate. gamma-Amino-gamma-cyanobutanoate + 2 H2O <=> Glutamate + Ammonia (R01887, EC 3.5.5.1). Catalysed by nitrilase: PN96_18770.
- L-Asparagine => L-Aspartate. L-Asparagine + H2O <=> L-Aspartate + Ammonia (R00485, EC 3.5.1.1). Catalysed by L-asparaginase: ansA (PN96_03050); L-asparaginase / beta-aspartyl-peptidase: PN96_04945, PN96_14690.
- 3-Cyano-L-alanine => gamma-Glutamyl-beta-cyanoalanine. 3-Cyano-L-alanine + L-Glutamate <=> gamma-Glutamyl-beta-cyanoalanine + H2O (R03970, EC 2.3.2.2). Catalysed by gamma-glutamyltranspeptidase / glutathione hydrolase: PN96_13735.
- 3-Aminopropiononitrile => gamma-Glutamyl-beta-aminopropiononitrile. 3-Aminopropiononitrile + L-Glutamate <=> gamma-Glutamyl-beta-aminopropiononitrile + H2O (R03971, EC 2.3.2.2). Catalysed by gamma-glutamyltranspeptidase / glutathione hydrolase: PN96_13735.
- Dhurrin => (S)-4-Hydroxymandelonitrile. Dhurrin + H2O <=> (S)-4-Hydroxymandelonitrile + beta-D-Glucose (R10035, EC 3.2.1.21). Catalysed by beta-glucosidase: PN96_22865.
- Glycine <=> L-Serine. 5,10-Methylenetetrahydrofolate + Glycine + H2O <=> Tetrahydrofolate + L-Serine (R00945, EC 2.1.2.1). Catalysed by glycine hydroxymethyltransferase: glyA (PN96_09955), glyA (PN96_20950), glyA (PN96_22185).
- Prunasin => Mandelonitrile. Prunasin + H2O <=> Mandelonitrile + D-Glucose (R02558, EC 3.2.1.21). Catalysed by beta-glucosidase: PN96_22865.
- Amygdalin => Prunasin. Prunasin + D-Glucose <=> Amygdalin + H2O (R02985, EC 3.2.1.21). Catalysed by beta-glucosidase: PN96_22865.
- Lotaustralin => (2R)-2-Hydroxy-2-methylbutanenitrile. Lotaustralin + H2O <=> (2R)-2-Hydroxy-2-methylbutanenitrile + beta-D-Glucose (R10039, EC 3.2.1.21). Catalysed by beta-glucosidase: PN96_22865.
- Linamarin => Acetone cyanohydrin. Linamarin + H2O <=> Acetone cyanohydrin + beta-D-Glucose (R10040, EC 3.2.1.21). Catalysed by beta-glucosidase: PN96_22865.
